Organism: Rattus norvegicus (translated from human by orthology)
Modification: phosphorylation
Evidence: text mining, prediction, high-throughput screens or automatic expansion of pathway diagrams; not curated as such by hand; the effect may be indirect

Proteins and sites reported downstream:
Nlrc4: Ser533 [Sparser; PMID 31333677]

Upstream protein: A6KB40